# Glycerophospholipid metabolism - Nostoc punctiforme
KEGG pathway npu00564
Organism: Nostoc punctiforme (Prokaryotes > Bacteria > Cyanobacteriota > Nostoc)
Derived from the reference map by orthology, which does not show that the pathway is active here.
Class: Metabolism > Lipid metabolism

[Reactions]
Phosphatidate => CDP-diacylglycerol. CTP + Phosphatidate <=> Diphosphate + CDP-diacylglycerol (R01799, EC 2.7.7.41). Catalysed by phosphatidate cytidylyltransferase: Npun_R5818.
1,2-Diacyl-sn-glycerol => Phosphatidate. ATP + 1,2-Diacyl-sn-glycerol <=> ADP + Phosphatidate (R02240, EC 2.7.1.107). Catalysed by diacylglycerol kinase (ATP): Npun_F1346.
sn-Glycero-3-phosphocholine => sn-Glycerol 3-phosphate + Choline. sn-Glycero-3-phosphocholine + H2O <=> Choline + sn-Glycerol 3-phosphate (R01030, EC 3.1.4.46). Catalysed by glycerophosphoryl diester phosphodiesterase: Npun_R0171, Npun_R6593.
sn-Glycerol 3-phosphate <=> Glycerone phosphate. sn-Glycerol 3-phosphate + NAD+ <=> Glycerone phosphate + NADH + H+ (R00842, EC 1.1.1.94). Catalysed by glycerol-3-phosphate dehydrogenase (NAD(P)+): Npun_F0995.
1-Acyl-sn-glycerol 3-phosphate => Phosphatidate. Phosphatidate + CoA <=> 1-Acyl-sn-glycerol 3-phosphate + Acyl-CoA (R02241, EC 2.3.1.51). Catalysed by 1-acyl-sn-glycerol-3-phosphate acyltransferase: Npun_F0101.
sn-Glycerol 3-phosphate <=> Glycerone phosphate. sn-Glycerol 3-phosphate + NADP+ <=> Glycerone phosphate + NADPH + H+ (R00844, EC 1.1.1.94). Catalysed by glycerol-3-phosphate dehydrogenase (NAD(P)+): Npun_F0995.
sn-Glycerol 3-phosphate => 1-Acyl-sn-glycerol 3-phosphate. Acyl phosphate + sn-Glycerol 3-phosphate <=> 1-Acyl-sn-glycerol 3-phosphate + Orthophosphate (R12241, EC 2.3.1.275). Catalysed by acyl phosphate:glycerol-3-phosphate acyltransferase: Npun_R4266.
sn-Glycero-3-phosphoethanolamine => Ethanolamine + sn-Glycerol 3-phosphate. sn-Glycero-3-phosphoethanolamine + H2O <=> Ethanolamine + sn-Glycerol 3-phosphate (R01470, EC 3.1.4.46). Catalysed by glycerophosphoryl diester phosphodiesterase: Npun_R0171, Npun_R6593.
CDP-diacylglycerol => Phosphatidylglycerophosphate. CDP-diacylglycerol + sn-Glycerol 3-phosphate <=> CMP + Phosphatidylglycerophosphate (R01801, EC 2.7.8.5). Catalysed by CDP-diacylglycerol---glycerol-3-phosphate 3-phosphatidyltransferase: Npun_F3689, Npun_R2550.
